Organism: Schrenkiella parvula
Source: MapMan bin assignment (PLAZA 5.0)

Genes assigned to this bin (2):
- Sp6g27330
- Sp3g02040

MapMan bin: Protein modification > acetylation > N-terminal acetylase (NAA60)
Identifier: 18.2.7
Parent bin: Protein modification > acetylation
